Vancomycin resistance - Diaphorobacter aerolatus
KEGG pathway daer01502
Organism: Diaphorobacter aerolatus (Prokaryotes > Bacteria > Betaproteobacteria > Diaphorobacter)
Genes are placed on KEGG's reference pathway by orthology. The organism may not use every step.
Class: Human Diseases > Drug resistance: antimicrobial

## Genes
  H9K75_16325: D-alanine--D-alanine ligase [K01921; EC 6.3.2.4]
  murF (H9K75_16290): UDP-N-acetylmuramoyl-tripeptide--D-alanyl-D-alanine ligase [K01929; EC 6.3.2.10]
  murG (H9K75_16315): undecaprenyldiphospho-muramoylpentapeptide beta-N-acetylglucosaminyltransferase [K02563; EC 2.4.1.227]
